Organism: Corynebacterium kutscheri. Proteins placed by automatic annotation (unreviewed entries).

Sub-pathway: GMP from XMP (L-Gln route)
Step 1 of 1: GMP synthase (glutamine-hydrolyzing) (EC 6.3.5.2). Genes: guaA (UL82_02050, A0A0F6QZC2)
  XMP + L-glutamine + ATP + H2O = GMP + L-glutamate + AMP + diphosphate + 2 H(+) [RHEA:11680]

Pathway: GMP biosynthesis (purine metabolism) in Corynebacterium kutscheri.
